Organism: Xenopus tropicalis

Ligands in cell-cell communication lists:
bmp8: listed by ConnectomeDB2025; inferred from the human pair; PMID 28465413
ccn2: listed by ConnectomeDB2025; inferred from the human pair; PMID 39095854
cripto: listed by ConnectomeDB2025; inferred from the human pair; PMID 28126904
gdf10: listed by ConnectomeDB2025; inferred from the human pair; PMID 21518866
gdf11: listed by ConnectomeDB2025; inferred from the human pair; PMID 16845371
gdf9: listed by ConnectomeDB2025; inferred from the human pair; PMID 14684852
mstn: listed by ConnectomeDB2025; inferred from the human pair; PMID 25641196
tgfb1: listed by ConnectomeDB2025; inferred from the human pair; PMID 39095854, 40011426, 11850637
thbs1: listed by ConnectomeDB2025; inferred from the human pair; PMID 39304722

Receptor: tgfbr1